Agrobacterium tumefaciens SJ001

Carbohydrate-active enzymes of this genome, by CAZy family (locus or protein name [GenBank protein]).
Taxonomy ID: 358
Lineage: cellular organisms; Bacteria; Pseudomonadati; Pseudomonadota; Alphaproteobacteria; Hyphomicrobiales; Rhizobiaceae; Rhizobium/Agrobacterium group; Agrobacterium; complex; Agrobacterium tumefaciens
Glycoside Hydrolases (GH) in 51 proteins; GlycosylTransferases (GT) in 50 proteins; Polysaccharide Lyases (PL) in 1 proteins; Carbohydrate Esterases (CE) in 4 proteins; Carbohydrate-Binding Modules (CBM) in 6 proteins

GH1 (1): FY138_15965 [UXT34972.1]
GH2 (2): FY138_11775 [UXT34039.1]; FY138_05915 [UXT32964.1]
GH3 (1): FY138_06750 (NagZ) [UXT33116.1]
GH4 (2): FY138_15130 [UXT34812.1]; FY138_15105 [UXT34807.1]
GH8 (1): FY138_22930 [UXT36255.1]
GH10 (1): FY138_10690 [UXT33835.1]
GH13 (5): FY138_19695 (AmyA) [UXT35642.1]; FY138_09940 [UXT33701.1]; FY138_01475 [UXT34589.1]; FY138_26745 [UXT37046.1]; FY138_25275 [UXT36765.1]
GH16 (2): FY138_18995 [UXT35519.1]; FY138_21320 [UXT35947.1]
GH19 (1): FY138_03245 [UXT32459.1]
GH20 (1): FY138_11880 [UXT34059.1]
GH23 (5): FY138_23975 [UXT36456.1]; FY138_10395 [UXT33782.1]; FY138_09060 [UXT33540.1]; FY138_03585 [UXT32523.1]; FY138_09035 [UXT33535.1]
GH24 (1): FY138_21940 [UXT36063.1]
GH25 (2): FY138_09075 [UXT33543.1]; FY138_14175 [UXT34490.1]
GH26 (1): FY138_22905 [UXT36250.1]
GH28 (2): FY138_15585 [UXT34899.1]; FY138_23775 [UXT36416.1]
GH31 (1): FY138_23030 [UXT36275.1]
GH32 (1): FY138_03200 [UXT32452.1]
GH33 (1): FY138_20210 [UXT35741.1]
GH51 (1): FY138_23895 [UXT36440.1]
GH88 (1): FY138_20110 [UXT35723.1]
GH102 (1): FY138_13115 [UXT34295.1]
GH103 (4): FY138_13520 [UXT34369.1]; FY138_09080 [UXT33544.1]; FY138_11325 [UXT33957.1]; FY138_20475 [UXT35788.1]
GH105 (2): FY138_23780 [UXT36417.1]; FY138_15580 [UXT34898.1]
GH154 (2): FY138_20090 [UXT35719.1]; FY138_23875 [UXT36436.1]
GHnc (5): FY138_24885 [UXT36701.1]; FY138_11095 [UXT33913.1]; FY138_21380 [UXT35958.1]; FY138_26880 [UXT37067.1]; FY138_01365 [UXT32108.1]
GT1 (2): FY138_11860 [UXT34055.1]; FY138_11850 [UXT34053.1]
GT2 (14): FY138_19010 [UXT35522.1]; FY138_19410 [UXT35598.1]; FY138_15465 [UXT34875.1]; FY138_18980 [UXT35517.1]; FY138_22895 [UXT36248.1]; FY138_09555 [UXT33630.1]; FY138_15420 [UXT34866.1]; FY138_18970 [UXT35515.1]; FY138_10695 [UXT33836.1]; FY138_19015 [UXT35523.1]; FY138_19005 [UXT35521.1]; FY138_00905 [UXT32024.1]; FY138_10700 [UXT33837.1]; FY138_22920 (BcsA) [UXT36253.1]
GT4 (13): FY138_23100 [UXT36288.1]; FY138_21345 [UXT35951.1]; FY138_11855 [UXT34054.1]; FY138_11815 [UXT34047.1]; FY138_04580 [UXT32712.1]; FY138_21400 [UXT35961.1]; FY138_21385 [UXT35959.1]; FY138_09385 [UXT33601.1]; FY138_21350 [UXT35952.1]; FY138_01785 [UXT32188.1]; FY138_09950 [UXT33703.1]; FY138_15470 [UXT34876.1]; FY138_21340 [UXT35950.1]
GT4+GT4 (1): FY138_15430 [UXT34868.1]
GT5 (1): FY138_18890 (GlgA) [UXT35501.1]
GT19 (1): FY138_05330 (LpxB) [UXT32852.1]
GT21 (1): FY138_07655 [UXT34642.1]
GT26 (1): FY138_10710 [UXT34684.1]
GT28 (1): FY138_08970 (MurG) [UXT33523.1]
GT30 (1): FY138_01975 [UXT32224.1]
GT32 (1): FY138_02705 [UXT32356.1]
GT35 (1): FY138_18875 [UXT36591.1]
GT41 (1): FY138_19415 [UXT35599.1]
GT51 (5): FY138_20905 (PbpC) [UXT35867.1]; FY138_13580 [UXT34380.1]; FY138_05100 [UXT32807.1]; FY138_12505 (MtgA) [UXT34693.1]; FY138_03145 [UXT32442.1]
GT84+GH189+GH94 (1): FY138_12555 [UXT34188.1]
GT119 (1): FY138_08975 (FtsW) [UXT33524.1]
GT121 (1): FY138_00920 [UXT32027.1]
GTnc (3): FY138_02110 [UXT32248.1]; FY138_01440 (fragment) [UXT32123.1]; FY138_19000 [UXT35520.1]
PL33 (1): FY138_20125 [UXT35726.1]
CE4 (2): FY138_10950 [UXT33884.1]; FY138_10100 (PuuE) [UXT34672.1]
CE9 (1): FY138_11940 (NagA) [UXT34071.1]
CE11 (1): FY138_08925 [UXT33516.1]
CBM48+GH13 (2): FY138_18880 (GlgB) [UXT35499.1]; FY138_18900 (GlgX) [UXT35503.1]
CBM50 (3): FY138_13250 (LysM) [UXT34321.1]; FY138_03785 [UXT32563.1]; FY138_20515 [UXT35795.1]
CBM50+CBM50 (1): FY138_06705 [UXT33108.1]